Phenylalanine, tyrosine and tryptophan biosynthesis - Mycobacteroides stephanolepidis
KEGG pathway mste00400
Organism: Mycobacteroides stephanolepidis (Prokaryotes > Bacteria > Actinomycetota > Mycobacteroides)
The steps and any description are KEGG's general ones. This genome's genes are matched to them by orthology.
Class: Metabolism > Amino acid metabolism

Shikimate pathway, phosphoenolpyruvate + erythrose-4P => chorismate (module M00022, partly present):
Step 1: Phosphoenolpyruvate + D-Erythrose 4-phosphate => 2-Dehydro-3-deoxy-D-arabino-heptonate 7-phosphate. Phosphoenolpyruvate + D-Erythrose 4-phosphate + H2O <=> 2-Dehydro-3-deoxy-D-arabino-heptonate 7-phosphate + Orthophosphate (R01826, EC 2.5.1.54). Catalysed by 3-deoxy-7-phosphoheptulonate synthase: MSTE_01924.
Step 2: 2-Dehydro-3-deoxy-D-arabino-heptonate 7-phosphate => 3-Dehydroquinate. 2-Dehydro-3-deoxy-D-arabino-heptonate 7-phosphate <=> 3-Dehydroquinate + Orthophosphate (R03083, EC 4.2.3.4). Catalysed by 3-dehydroquinate synthase: aroB (MSTE_02791).
Step 3: 3-Dehydroquinate <=> 3-Dehydroshikimate. 3-Dehydroquinate <=> 3-Dehydroshikimate + H2O (R03084, EC 4.2.1.10). Catalysed by 3-dehydroquinate dehydratase II: aroQ (MSTE_02790).
Step 4: 3-Dehydroshikimate <=> Shikimate. Reaction R02413. No gene is listed for this step.
Step 5: Shikimate => Shikimate 3-phosphate. ATP + Shikimate <=> ADP + Shikimate 3-phosphate (R02412, EC 2.7.1.71). Catalysed by shikimate kinase: aroK (MSTE_02792).
Step 6: Shikimate 3-phosphate <=> 5-O-(1-Carboxyvinyl)-3-phosphoshikimate. Phosphoenolpyruvate + Shikimate 3-phosphate <=> Orthophosphate + 5-O-(1-Carboxyvinyl)-3-phosphoshikimate (R03460, EC 2.5.1.19). Catalysed by 3-phosphoshikimate 1-carboxyvinyltransferase: aroA (MSTE_03704).
Step 7: 5-O-(1-Carboxyvinyl)-3-phosphoshikimate => Chorismate. 5-O-(1-Carboxyvinyl)-3-phosphoshikimate <=> Chorismate + Orthophosphate (R01714, EC 4.2.3.5). Catalysed by chorismate synthase: aroC (MSTE_02793).

Tryptophan biosynthesis, chorismate => tryptophan (module M00023, partly present):
Step 1: Chorismate => Anthranilate. Chorismate + Ammonia <=> Anthranilate + Pyruvate + H2O (R00985, EC 4.1.3.27). Catalysed by anthranilate synthase component I: MSTE_02579. Alternatively: Chorismate + L-Glutamine <=> Anthranilate + Pyruvate + L-Glutamate (R00986, EC 4.1.3.27). Catalysed by anthranilate synthase component I: MSTE_02579.
Step 2: Anthranilate <=> N-(5-Phospho-D-ribosyl)anthranilate. N-(5-Phospho-D-ribosyl)anthranilate + Diphosphate <=> Anthranilate + 5-Phospho-alpha-D-ribose 1-diphosphate (R01073, EC 2.4.2.18). Catalysed by anthranilate phosphoribosyltransferase: trpD (MSTE_01906).
Step 3: N-(5-Phospho-D-ribosyl)anthranilate <=> 1-(2-Carboxyphenylamino)-1-deoxy-D-ribulose 5-phosphate (R03509, EC 5.3.1.24). Catalysed by phosphoribosyl isomerase A: priA_1 (MSTE_02589).
Step 4: 1-(2-Carboxyphenylamino)-1-deoxy-D-ribulose 5-phosphate <=> Indoleglycerol phosphate. 1-(2-Carboxyphenylamino)-1-deoxy-D-ribulose 5-phosphate <=> Indoleglycerol phosphate + CO2 + H2O (R03508, EC 4.1.1.48). Catalysed by indole-3-glycerol phosphate synthase: trpC (MSTE_02577).
Step 5: Indoleglycerol phosphate <=> L-Tryptophan. L-Serine + Indoleglycerol phosphate <=> L-Tryptophan + D-Glyceraldehyde 3-phosphate + H2O (R02722, EC 4.2.1.20). Catalysed by tryptophan synthase alpha chain: trpA (MSTE_02575); tryptophan synthase beta chain: trpB (MSTE_02576).

Phenylalanine biosynthesis, chorismate => phenylpyruvate => phenylalanine (module M00024, partly present):
Step 1: Chorismate <=> Prephenate (R01715, EC 5.4.99.5). Catalysed by chorismate mutase: MSTE_01026.
Step 2: Prephenate => Phenylpyruvate. Prephenate <=> Phenylpyruvate + H2O + CO2 (R01373, EC 4.2.1.51, 4.2.1.91). Catalysed by cyclohexadienyl dehydratase: pheC (MSTE_03781); prephenate dehydratase: pheA (MSTE_00131).
Step 3: Phenylpyruvate <=> L-Phenylalanine. L-Phenylalanine + 2-Oxoglutarate <=> Phenylpyruvate + L-Glutamate (R00694, EC 2.6.1.9). Catalysed by histidinol-phosphate aminotransferase: pat (MSTE_00216), MSTE_01839, MSTE_02107, hisC (MSTE_02592).

Tyrosine biosynthesis, chorismate => HPP => tyrosine (module M00025, partly present):
Step 1: Chorismate <=> Prephenate. Reaction R01715 (MSTE_01026), as in step 1 of module M00024.
Step 2: Prephenate <=> 3-(4-Hydroxyphenyl)pyruvate. Prephenate + NAD+ <=> 3-(4-Hydroxyphenyl)pyruvate + CO2 + NADH + H+ (R01728, EC 1.3.1.12). Catalysed by prephenate dehydrogenase: MSTE_00242.
Step 3: 3-(4-Hydroxyphenyl)pyruvate <=> L-Tyrosine. L-Tyrosine + 2-Oxoglutarate <=> 3-(4-Hydroxyphenyl)pyruvate + L-Glutamate (R00734, EC 2.6.1.9). Catalysed by histidinol-phosphate aminotransferase: pat, MSTE_01839, MSTE_02107, hisC.

Further reactions:
- L-Arogenate => L-Phenylalanine. L-Arogenate <=> L-Phenylalanine + H2O + CO2 (R00691, EC 4.2.1.51, 4.2.1.91). Catalysed by cyclohexadienyl dehydratase: pheC; prephenate dehydratase: pheA.
- Indoleglycerol phosphate <=> Indole. Indoleglycerol phosphate <=> Indole + D-Glyceraldehyde 3-phosphate (R02340, EC 4.2.1.20). Catalysed by tryptophan synthase alpha chain: trpA; tryptophan synthase beta chain: trpB.
- Indole => L-Tryptophan. L-Serine + Indole <=> L-Tryptophan + H2O (R00674, EC 4.2.1.20). Catalysed by tryptophan synthase alpha chain: trpA; tryptophan synthase beta chain: trpB.
